Toll Like Receptor 3 (TLR3) Cascade

Organism: Drosophila melanogaster
Source: Reactome R-DME-168164; GO: toll-like receptor 3 signaling pathway (GO:0034138)

Inferred computationally, by protein orthology, from the curated human pathway; names of forms and residue numbers follow that pathway's proteins.

References, PMID: 15031527, 18202435, 15733829, 19627256

Parent pathway: Toll-like Receptor Cascades
Child pathways:
- TAK1-dependent IKK and NF-kappa-B activation
- MAP kinase activation

Participating genes (sub-pathways included) (39): Atf-2, Atf3, CG42360, CrebB, Damm, Dcp-1, Decay, Dif, Drice, IKKbeta, JIL-1, MAPk-Ak2, Mkk4, Mkp3, Regnase-1, Rel, RpL40, RpS27A, S6kII, Strica, Tak1, Traf6, Ubi-p5E, Ubi-p63E, Uev1A, ben, bsk, cact, dl, kappaB-Ras, kay, key, lic, p38a, p38b, p38c, pll, puf, rl